1,6-anhydro-N-acetylmuramate degradation in Flavobacterium hydrocarbonoxydans

Class: Amino-sugar metabolism. Proteins placed by automatic annotation (unreviewed entries).

Member: anhydro-N-acetylmuramic acid kinase (EC 2.7.1.170). Genes: anmK (GON26_13960, A0A6I4NMA0)
  1,6-anhydro-N-acetyl-beta-muramate + ATP + H2O = N-acetyl-D-muramate 6-phosphate + ADP + H(+) [RHEA:24952]
